Organism: Micromonas commoda
Source: MapMan bin assignment (PLAZA 5.0)

Genes assigned to this bin (1):
- MCO10G359

MapMan bin: Protein modification > phosphorylation > protein kinase (BUD32)
Identifier: 18.4.9
Parent bin: Protein modification > phosphorylation
